Membrane Lipid Metabolism in Streptosporangium amethystogenes NRRL B 2639
Subsystem of EMBL GEMs Streptosporangium amethystogenes NRRL B 2639, a genome-scale metabolic model of Streptosporangium amethystogenes NRRL B 2639. It holds 51 reactions and 34 genes.
The model file names no subsystems; reactions are grouped by the subsystem or pathway that their identifiers have in BiGG, VMH, KEGG or MetaCyc, so a group may be only a fragment of its pathway.

1. Acyl-CoA dehydrogenase (butanoyl-CoA), EC 1.3.99.3
   Butanoyl-CoA + Flavin adenine dinucleotide oxidized ⇌ Crotonoyl-CoA + Flavin adenine dinucleotide reduced  (cytosol)
   Genes: WP_030908162.1 or WP_030909537.1 or WP_030913891.1 or WP_030914641.1 or WP_030915318.1 or WP_030915413.1 or WP_030917392.1

2. 3-hydroxyacyl-CoA dehydratase (3-hydroxybutanoyl-CoA), EC 4.2.1.55
   (S)-3-Hydroxybutanoyl-CoA ⇌ Crotonoyl-CoA + H2O  (cytosol)
   Genes: WP_030913784.1 or WP_030914708.1 or WP_030915316.1 or WP_030922883.1 or WP_030923199.1 or WP_030925801.1 or WP_051751404.1

3. Acyl-CoA dehydrogenase (hexanoyl-CoA), EC 1.3.99.3
   Flavin adenine dinucleotide oxidized + Hexanoyl-CoA (n-C6:0CoA) ⇌ Flavin adenine dinucleotide reduced + Trans-Hex-2-enoyl-CoA  (cytosol)
   Genes: WP_030908162.1 or WP_030909537.1 or WP_030913891.1 or WP_030914641.1 or WP_030915318.1 or WP_030915413.1 or WP_030917392.1

4. 3-hydroxyacyl-CoA dehydratase (3-hydroxyhexanoyl-CoA), EC 4.2.1.74
   (S)-3-Hydroxyhexanoyl-CoA ⇌ H2O + Trans-Hex-2-enoyl-CoA  (cytosol)
   Genes: WP_030913784.1 or WP_030914708.1 or WP_030915316.1 or WP_030922883.1 or WP_030923199.1 or WP_030923883.1 or WP_030925801.1 or WP_051751404.1

5. Acyl-CoA dehydrogenase (octanoyl-CoA), EC 1.3.99.3
   Flavin adenine dinucleotide oxidized + Octanoyl-CoA (n-C8:0CoA) ⇌ Flavin adenine dinucleotide reduced + Trans-Oct-2-enoyl-CoA  (cytosol)
   Genes: WP_030909537.1 or WP_030913891.1 or WP_030914641.1 or WP_030915318.1 or WP_030915413.1 or WP_030917392.1

6. 3-hydroxyacyl-CoA dehydratase (3-hydroxyoctanoyl-CoA), EC 4.2.1.74
   (S)-3-Hydroxyoctanoyl-CoA ⇌ H2O + Trans-Oct-2-enoyl-CoA  (cytosol)
   Genes: WP_030913784.1 or WP_030914708.1 or WP_030915316.1 or WP_030922883.1 or WP_030923199.1 or WP_030923883.1 or WP_030925801.1 or WP_051751404.1

7. Acyl-CoA dehydrogenase (dodecanoyl-CoA), EC 1.3.99.3
   Dodecanoyl-CoA (n-C12:0CoA) + Flavin adenine dinucleotide oxidized → Trans-Dodec-2-enoyl-CoA + Flavin adenine dinucleotide reduced  (cytosol)
   Genes: WP_030909537.1 or WP_030913891.1 or WP_030914641.1 or WP_030915318.1 or WP_030915413.1 or WP_030917392.1

8. 3-hydroxyacyl-CoA dehydratase (3-hydroxydodecanoyl-CoA), EC 4.2.1.74
   (S)-3-Hydroxydodecanoyl-CoA ⇌ Trans-Dodec-2-enoyl-CoA + H2O  (cytosol)
   Genes: WP_030913784.1 or WP_030914708.1 or WP_030915316.1 or WP_030922883.1 or WP_030923199.1 or WP_030925801.1 or WP_051751404.1

9. Acyl-CoA dehydrogenase (tetradecanoyl-CoA), EC 1.3.99.3
   Flavin adenine dinucleotide oxidized + Tetradecanoyl-CoA (n-C14:0CoA) ⇌ Flavin adenine dinucleotide reduced + Trans-Tetradec-2-enoyl-CoA  (cytosol)
   Genes: WP_030909537.1 or WP_030913891.1 or WP_030914641.1 or WP_030915318.1 or WP_030915413.1 or WP_030917392.1

10. 3-cis-2-trans-enoyl-CoA isomerase, EC 5.3.3.8
   Tetradecenoyl-CoA (n-C14:1CoA) ⇌ Trans-Tetradec-2-enoyl-CoA  (cytosol)
   Genes: WP_030913784.1 or WP_030914708.1 or WP_030915316.1 or WP_030922883.1 or WP_030923199.1 or WP_030925801.1 or WP_051751404.1

11. 3-hydroxyacyl-CoA dehydratase (3-hydroxytetradecanoyl-CoA), EC 4.2.1.74
   (S)-3-Hydroxytetradecanoyl-CoA ⇌ H2O + Trans-Tetradec-2-enoyl-CoA  (cytosol)
   Genes: WP_030913784.1 or WP_030914708.1 or WP_030915316.1 or WP_030922883.1 or WP_030923199.1 or WP_030923883.1 or WP_030925801.1 or WP_051751404.1

12. Acyl-CoA dehydrogenase (octadecanoyl-CoA)
   Flavin adenine dinucleotide oxidized + Stearoyl-CoA (n-C18:0CoA) ⇌ Flavin adenine dinucleotide reduced + Trans-Octadec-2-enoyl-CoA  (cytosol)
   Genes: WP_030909537.1 or WP_030913891.1 or WP_030914641.1 or WP_030915318.1 or WP_030915413.1 or WP_030917392.1

13. 3-cis-2-trans-enoyl-CoA isomerase, EC 5.3.3.8
   Octadecenoyl-CoA (n-C18:1CoA) ⇌ Trans-Octadec-2-enoyl-CoA  (cytosol)
   Genes: WP_030913784.1 or WP_030914708.1 or WP_030915316.1 or WP_030922883.1 or WP_030923199.1 or WP_030925801.1 or WP_051751404.1

14. 3-hydroxyacyl-CoA dehydratase (3-hydroxyoctadecanoyl-CoA), EC 4.2.1.134
   (S)-3-Hydroxyoctadecanoyl-CoA ⇌ H2O + Trans-Octadec-2-enoyl-CoA  (cytosol)
   Genes: WP_030913784.1 or WP_030914708.1 or WP_030915316.1 or WP_030922883.1 or WP_030923199.1 or WP_030925801.1 or WP_051751404.1

15. 3-cis-2-trans-enoyl-CoA isomerase, EC 5.3.3.8
   Hexadecenoyl-CoA (n-C16:1CoA) ⇌ Trans-Hexadec-2-enoyl-CoA  (cytosol)
   Genes: WP_030913784.1 or WP_030914708.1 or WP_030915316.1 or WP_030922883.1 or WP_030923199.1 or WP_030925801.1 or WP_051751404.1

16. Acyl-CoA dehydrogenase (hexadecanoyl-CoA), EC 1.3.99.3
   Flavin adenine dinucleotide oxidized + Palmitoyl-CoA (n-C16:0CoA) ⇌ Flavin adenine dinucleotide reduced + Trans-Hexadec-2-enoyl-CoA  (cytosol)
   Genes: WP_030909537.1 or WP_030913891.1 or WP_030914641.1 or WP_030915318.1 or WP_030915413.1 or WP_030917392.1

17. 3-hydroxyacyl-CoA dehydratase (3-hydroxyhexadecanoyl-CoA), EC 4.2.1.74
   (S)-3-Hydroxyhexadecanoyl-CoA ⇌ H2O + Trans-Hexadec-2-enoyl-CoA  (cytosol)
   Genes: WP_030913784.1 or WP_030914708.1 or WP_030915316.1 or WP_030922883.1 or WP_030923199.1 or WP_030923883.1 or WP_030925801.1 or WP_051751404.1

18. Acetyl-CoA C-acetyltransferase, EC 2.3.1.9
   2 Acetyl-CoA ⇌ Acetoacetyl-CoA + Coenzyme A  (cytosol)
   Genes: WP_030904220.1 or WP_030906496.1 or WP_030914706.1 or WP_030915419.1 or WP_030919859.1

19. 3-hydroxyacyl-CoA dehydrogenase (acetoacetyl-CoA), EC 1.1.1.35
   Acetoacetyl-CoA + H+ + Nicotinamide adenine dinucleotide - reduced ⇌ (S)-3-Hydroxybutanoyl-CoA + Nicotinamide adenine dinucleotide  (cytosol)
   Genes: WP_030906513.1 or WP_030914708.1 or WP_084195917.1

20. 3-hydroxyacyl-CoA dehydrogenase (acetoacetyl-CoA), EC 1.1.1.35
   (S)-3-Hydroxybutanoyl-CoA + Nicotinamide adenine dinucleotide → Acetoacetyl-CoA + H+ + Nicotinamide adenine dinucleotide - reduced  (cytosol)
   Genes: WP_030914708.1 or WP_030923880.1

21. 3-ketoacyl-CoA thiolase, EC 2.3.1.9
   Acetoacetyl-CoA + Coenzyme A → 2 Acetyl-CoA  (cytosol)
   Genes: WP_030904295.1 or WP_030910980.1 or WP_030914706.1

22. Acetyl-CoA C-acyltransferase (butanoyl-CoA) (r), EC 2.3.1.9
   Acetyl-CoA + Butanoyl-CoA ⇌ 3-Oxohexanoyl-CoA + Coenzyme A  (cytosol)
   Genes: WP_030910980.1 or WP_030914706.1 or WP_030915419.1

23. 3-hydroxyacyl-CoA dehydrogenase (3-oxohexanoyl-CoA), EC 1.1.1.35
   3-Oxohexanoyl-CoA + H+ + Nicotinamide adenine dinucleotide - reduced ⇌ (S)-3-Hydroxyhexanoyl-CoA + Nicotinamide adenine dinucleotide  (cytosol)
   Genes: WP_030906513.1 or WP_030914708.1 or WP_084195917.1

24. 3-hydroxyacyl-CoA dehydrogenase (3-oxohexanoyl-CoA), EC 1.1.1.35
   (S)-3-Hydroxyhexanoyl-CoA + Nicotinamide adenine dinucleotide → 3-Oxohexanoyl-CoA + H+ + Nicotinamide adenine dinucleotide - reduced  (cytosol)
   Genes: WP_030914708.1 or WP_030923880.1

25. Acetyl-CoA C-acyltransferase (hexanoyl-CoA) (r), EC 2.3.1.9
   Acetyl-CoA + Hexanoyl-CoA (n-C6:0CoA) ⇌ 3-Oxooctanoyl-CoA + Coenzyme A  (cytosol)
   Genes: WP_030910980.1 or WP_030914706.1 or WP_030915419.1

26. 3-hydroxyacyl-CoA dehydrogenase (3-oxooctanoyl-CoA), EC 1.1.1.35
   3-Oxooctanoyl-CoA + H+ + Nicotinamide adenine dinucleotide - reduced ⇌ (S)-3-Hydroxyoctanoyl-CoA + Nicotinamide adenine dinucleotide  (cytosol)
   Genes: WP_030906513.1 or WP_030914708.1 or WP_084195917.1

27. 3-hydroxyacyl-CoA dehydrogenase (3-oxooctanoyl-CoA), EC 1.1.1.35
   (S)-3-Hydroxyoctanoyl-CoA + Nicotinamide adenine dinucleotide → 3-Oxooctanoyl-CoA + H+ + Nicotinamide adenine dinucleotide - reduced  (cytosol)
   Genes: WP_030914708.1 or WP_030923880.1

28. Acetyl-CoA C-acyltransferase (octanoyl-CoA) (r), EC 2.3.1.9
   Acetyl-CoA + Octanoyl-CoA (n-C8:0CoA) ⇌ 3-Oxodecanoyl-CoA + Coenzyme A  (cytosol)
   Genes: WP_030910980.1 or WP_030914706.1 or WP_030915419.1

29. 3-hydroxyacyl-CoA dehydrogenase (3-oxodecanoyl-CoA), EC 1.1.1.35
   3-Oxodecanoyl-CoA + H+ + Nicotinamide adenine dinucleotide - reduced ⇌ (S)-3-Hydroxydecanoyl-CoA + Nicotinamide adenine dinucleotide  (cytosol)
   Genes: WP_030906513.1 or WP_030914708.1 or WP_084195917.1

30. 3-hydroxyacyl-CoA dehydratase (3-hydroxydecanoyl-CoA), EC 4.2.1.74
   (S)-3-Hydroxydecanoyl-CoA ⇌ Trans-Dec-2-enoyl-CoA + H2O  (cytosol)
   Genes: WP_030913784.1 or WP_030914708.1 or WP_030915316.1 or WP_030922883.1 or WP_030923199.1 or WP_030923883.1 or WP_030925801.1 or WP_051751404.1

31. Acyl-CoA dehydrogenase (decanoyl-CoA), EC 1.3.99.3
   Decanoyl-CoA (n-C10:0CoA) + Flavin adenine dinucleotide oxidized ⇌ Trans-Dec-2-enoyl-CoA + Flavin adenine dinucleotide reduced  (cytosol)
   Genes: WP_030909537.1 or WP_030913891.1 or WP_030914641.1 or WP_030915318.1 or WP_030915413.1 or WP_030917392.1

32. 3-hydroxyacyl-CoA dehydrogenase (3-oxodecanoyl-CoA), EC 1.1.1.35
   (S)-3-Hydroxydecanoyl-CoA + Nicotinamide adenine dinucleotide → 3-Oxodecanoyl-CoA + H+ + Nicotinamide adenine dinucleotide - reduced  (cytosol)
   Genes: WP_030914708.1 or WP_030923880.1

33. Acetyl-CoA C-acyltransferase (dodecanoyl-CoA) (r), EC 2.3.1.9
   Acetyl-CoA + Dodecanoyl-CoA (n-C12:0CoA) ⇌ 3-Oxotetradecanoyl-CoA + Coenzyme A  (cytosol)
   Genes: WP_030914706.1 or WP_030915419.1

34. 3-hydroxyacyl-CoA dehydrogenase (3-oxotetradecanoyl-CoA), EC 1.1.1.35
   3-Oxotetradecanoyl-CoA + H+ + Nicotinamide adenine dinucleotide - reduced ⇌ (S)-3-Hydroxytetradecanoyl-CoA + Nicotinamide adenine dinucleotide  (cytosol)
   Genes: WP_030906513.1 or WP_030914708.1 or WP_084195917.1

35. 3-hydroxyacyl-CoA dehydrogenase (3-oxotetradecanoyl-CoA), EC 1.1.1.35
   (S)-3-Hydroxytetradecanoyl-CoA + Nicotinamide adenine dinucleotide → 3-Oxotetradecanoyl-CoA + H+ + Nicotinamide adenine dinucleotide - reduced  (cytosol)
   Genes: WP_030914708.1 or WP_030923880.1

36. Acetyl-CoA C-acyltransferase (tetradecanoyl-CoA) (r), EC 2.3.1.9
   Acetyl-CoA + Tetradecanoyl-CoA (n-C14:0CoA) ⇌ 3-Oxohexadecanoyl-CoA + Coenzyme A  (cytosol)
   Genes: WP_030910980.1 or WP_030914706.1 or WP_030915419.1

37. 3-hydroxyacyl-CoA dehydrogenase (3-oxohexadecanoyl-CoA), EC 1.1.1.35
   3-Oxohexadecanoyl-CoA + H+ + Nicotinamide adenine dinucleotide - reduced ⇌ (S)-3-Hydroxyhexadecanoyl-CoA + Nicotinamide adenine dinucleotide  (cytosol)
   Genes: WP_030906513.1 or WP_030914708.1 or WP_084195917.1

38. 3-hydroxyacyl-CoA dehydrogenase (3-oxohexadecanoyl-CoA), EC 1.1.1.35
   (S)-3-Hydroxyhexadecanoyl-CoA + Nicotinamide adenine dinucleotide → 3-Oxohexadecanoyl-CoA + H+ + Nicotinamide adenine dinucleotide - reduced  (cytosol)
   Genes: WP_030914708.1 or WP_030923880.1

39. Acetyl-CoA acyltransferase (hexadecanoyl-CoA), (r)
   3-Oxooctadecanoyl-CoA + Coenzyme A ⇌ Acetyl-CoA + Palmitoyl-CoA (n-C16:0CoA)  (cytosol)
   Genes: WP_030904295.1 or WP_030910980.1 or WP_030914706.1 or WP_030915419.1

40. Acetyl-CoA carboxylase, EC 6.4.1.2
   Acetyl-CoA + ATP + Bicarbonate → ADP + H+ + Malonyl-CoA + Phosphate  (cytosol)
   Genes: WP_030907605.1 and WP_030923614.1

41. Malonyl-CoA-ACP transacylase, EC 2.3.1.86
   Acyl carrier protein + Malonyl-CoA ⇌ Coenzyme A + Malonyl-[acyl-carrier protein]  (cytosol)
   Genes: WP_030916348.1 or WP_030920143.1 or WP_051751988.1

42. Beta-ketoacyl-ACP synthase, EC 2.3.1.86
   Acetyl-ACP + H+ + Malonyl-[acyl-carrier protein] → Acyl carrier protein + Acetoacetyl-ACP + CO2  (cytosol)
   Genes: WP_030917091.1 or WP_030920152.1 or WP_051751818.1

43. Acetyl-CoA ACP transacylase, EC 2.3.1.86
   Acyl carrier protein + Acetyl-CoA ⇌ Acetyl-ACP + Coenzyme A  (cytosol)
   Genes: WP_030917091.1 or WP_030920152.1 or WP_051751818.1

44. Beta-ketoacyl-ACP synthase (2), EC 2.3.1.180
   Acetyl-CoA + H+ + Malonyl-[acyl-carrier protein] → Acetoacetyl-ACP + CO2 + Coenzyme A  (cytosol)
   Genes: WP_030917091.1 or WP_030920152.1 or WP_051751818.1

45. 3-hydroxy-myristoyl-ACP synthesis
   Dodecanoyl-ACP (n-C12:0ACP) + 2 H+ + Malonyl-[acyl-carrier protein] + Nicotinamide adenine dinucleotide phosphate - reduced → (R)-3-Hydroxytetradecanoyl-[acyl-carrier protein] + Acyl carrier protein + CO2 + Nicotinamide adenine dinucleotide phosphate  (cytosol)
   Genes: WP_030904333.1 and WP_030920152.1

46. Malonyl-ACP decarboxylase, EC 4.1.1.87
   H+ + Malonyl-[acyl-carrier protein] → Acetyl-ACP + CO2  (cytosol)
   Genes: WP_030917091.1 or WP_030920152.1 or WP_051751818.1

47. Acetyl-CoA C-acyltransferase (decanoyl-CoA) (r), EC 2.3.1.9
   3-Oxododecanoyl-CoA + Coenzyme A → Acetyl-CoA + Decanoyl-CoA (n-C10:0CoA)  (cytosol)
   Genes: WP_030914706.1 or WP_030915419.1

48. 3-hydroxyacyl-CoA dehydrogenase (3-oxododecanoyl-CoA), EC 1.1.1.35
   3-Oxododecanoyl-CoA + H+ + Nicotinamide adenine dinucleotide - reduced ⇌ (S)-3-Hydroxydodecanoyl-CoA + Nicotinamide adenine dinucleotide  (cytosol)
   Genes: WP_030906513.1 or WP_030914708.1 or WP_084195917.1

49. 3-hydroxyacyl-CoA dehydrogenase (3-oxododecanoyl-CoA), EC 1.1.1.35
   (S)-3-Hydroxydodecanoyl-CoA + Nicotinamide adenine dinucleotide → 3-Oxododecanoyl-CoA + H+ + Nicotinamide adenine dinucleotide - reduced  (cytosol)
   Genes: WP_030914708.1 or WP_030923880.1

50. 3-hydroxyacyl-CoA dehydrogenase (3-oxooctadecanoyl-CoA), peroxisomal, EC 1.1.1.35
   3-Oxooctadecanoyl-CoA + H+ + Nicotinamide adenine dinucleotide - reduced ⇌ (S)-3-Hydroxyoctadecanoyl-CoA + Nicotinamide adenine dinucleotide  (cytosol)
   Genes: WP_030906513.1 or WP_030914708.1 or WP_084195917.1

51. 3-hydroxyacyl-CoA dehydrogenase (3-oxooctadecanoyl-CoA), EC 1.1.1.35
   (S)-3-Hydroxyoctadecanoyl-CoA + Nicotinamide adenine dinucleotide → 3-Oxooctadecanoyl-CoA + H+ + Nicotinamide adenine dinucleotide - reduced  (cytosol)
   Genes: WP_030914708.1

Genes: WP_030904220.1, WP_030906496.1, WP_030914706.1, WP_030915419.1, WP_030919859.1, WP_030910980.1, WP_030904295.1, WP_030907605.1, WP_030923614.1, WP_030908162.1, WP_030909537.1, WP_030913891.1, WP_030914641.1, WP_030915318.1, WP_030915413.1, WP_030917392.1, WP_030917091.1, WP_030920152.1, WP_051751818.1, WP_030913784.1, WP_030914708.1, WP_030915316.1, WP_030922883.1, WP_030923199.1, WP_030925801.1, WP_051751404.1, WP_030923883.1, WP_030906513.1, WP_084195917.1, WP_030923880.1, WP_030904333.1, WP_030916348.1, WP_030920143.1, WP_051751988.1